Polycyclic aromatic hydrocarbon degradation in Alteromonas sp. (strain SN2)
Subsystem of Path2Models BMID000000141450, a genome-scale metabolic model of Alteromonas sp. (strain SN2). It holds 1 reaction and 2 genes.
The model assigns no subsystems; reactions are grouped by the KEGG pathway of their KEGG reaction, so a group may be only a fragment of its pathway. Arrows are two-way because the pipeline did not curate directions.

1. Protocatechuate:oxygen 4,5-oxidoreductase (decyclizing) (MNXR56771_i), EC 1.13.11.8
   H(+) + 4-Carboxy-2-hydroxymuconate semialdehyde ⇌ 3,4-dihydroxybenzoate + dioxygen  (intracellular)
   Genes: AMBT_RS17565 or MetaCyc_GHV1_3589_MONOMER
   KEGG R01632

Genes: AMBT_RS17565, MetaCyc_GHV1_3589_MONOMER